A KEGG organism pathway
Organism: Erwinia tracheiphila (Prokaryotes > Bacteria > Enterobacteria > Erwinia)
The steps and any description are KEGG's general ones. This genome's genes are matched to them by orthology.
Only part of this genome's gene assignments is listed here.

## Reactions
  Links L-Aspartate 4-semialdehyde and L-2,4-Diaminobutanoate. L-Glutamate + L-Aspartate 4-semialdehyde <=> 2-Oxoglutarate + L-2,4-Diaminobutanoate (R06977, EC 2.6.1.76). Catalysed by diaminobutyrate-2-oxoglutarate transaminase: LU633_13715.
  Links L-2,4-Diaminobutanoate and 1,3-Diaminopropane. L-2,4-Diaminobutanoate <=> 1,3-Diaminopropane + CO2 (R07650, EC 4.1.1.86). Catalysed by L-2,4-diaminobutyrate decarboxylase: LU633_13720.
  Cadaverine + FADH2 + Oxygen <=> N-Hydroxycadaverine + FAD + H2O (R13598, EC 1.14.13.-). Catalysed by putrescine/cadaverine/1,3-diaminopropane N-hydroxylase: LU633_09830.

This pathway is Biosynthesis of various siderophores - Erwinia tracheiphila.
KEGG pathway etp00975
Class: Metabolism > Biosynthesis of other secondary metabolites
